Organism: Davidia involucrata
Source: MapMan bin assignment (PLAZA 5.0)

Ribonucleotide (RN) anabolism (20):
Dinv33099, Dinv20993, Dinv19422, Dinv42277, Dinv23445, Dinv10071, Dinv44826, Dinv41989, Dinv13961, Dinv10578, Dinv20950, Dinv34429, Dinv10579, Dinv10072, Dinv42649, Dinv24128, Dinv05722, Dinv18011, Dinv01965, Dinv29601

GMP biosynthesis (8):
Dinv13160, Dinv17816, Dinv13869, Dinv24948, Dinv20033, Dinv37635, Dinv01713, Dinv42465

Salvage pathway (10):
Dinv08631, Dinv21609, Dinv30613, Dinv31307, Dinv35767, Dinv36423, Dinv39114, Dinv39232, Dinv41024, Dinv44966

Phosphotransfers (13):
Dinv01666, Dinv04862, Dinv04867, Dinv10982, Dinv11151, Dinv18066, Dinv31377, Dinv33355, Dinv35694, Dinv38368, Dinv41783, Dinv43194, Dinv44470

Catabolism (13):
Dinv02919, Dinv06747, Dinv07547, Dinv08587, Dinv11567, Dinv13679, Dinv17756, Dinv28876, Dinv29906, Dinv31666, Dinv36086, Dinv36267, Dinv43994

Extracellular ATP (18):
Dinv05242, Dinv10546, Dinv11109, Dinv13837, Dinv16648, Dinv18980, Dinv21829, Dinv22888, Dinv25321, Dinv27997, Dinv32103, Dinv38342, Dinv38475, Dinv38476, Dinv40235, Dinv40466, Dinv40467, Dinv44449

MapMan bin: Nucleotide metabolism > purines
Identifier: 6.1
Parent bin: Nucleotide metabolism
Child terms with annotated genes: Nucleotide metabolism > purines > ribonucleotide (RN) anabolism (20); Nucleotide metabolism > purines > GMP biosynthesis (8); Nucleotide metabolism > purines > salvage pathway (10); Nucleotide metabolism > purines > phosphotransfers (13); Nucleotide metabolism > purines > catabolism (13); Nucleotide metabolism > purines > extracellular ATP (18)
